MapMan bin: External stimuli response > pathogen > defense mechanisms > systemic acquired resistance (SAR)
Species: Anthoceros agrestis
Database: MapMan bin assignment (PLAZA 5.0)
Identifier: 26.9.3.1
Parent bin: External stimuli response > pathogen > defense mechanisms
Child terms with annotated genes: External stimuli response > pathogen > defense mechanisms > systemic acquired resistance (SAR) > NPR1-interactive transcription factor (TGA) (1); External stimuli response > pathogen > defense mechanisms > systemic acquired resistance (SAR) > regulatory protein (SNI1) (1); External stimuli response > pathogen > defense mechanisms > systemic acquired resistance (SAR) > regulatory protein (CBP60/SARD) (1); External stimuli response > pathogen > defense mechanisms > systemic acquired resistance (SAR) > pipecolic acid metabolism (2)

External stimuli response > pathogen > defense mechanisms > systemic acquired resistance (SAR) > NPR1-interactive transcription factor (TGA) (1):
AagrBONN_evm.TU.Sc2ySwM_344.1286

External stimuli response > pathogen > defense mechanisms > systemic acquired resistance (SAR) > regulatory protein (SNI1) (1):
- AagrBONN_evm.TU.Sc2ySwM_344.2178

External stimuli response > pathogen > defense mechanisms > systemic acquired resistance (SAR) > regulatory protein (CBP60/SARD) (1):
- AagrBONN_evm.TU.Sc2ySwM_368.1014

External stimuli response > pathogen > defense mechanisms > systemic acquired resistance (SAR) > pipecolic acid metabolism (2):
AagrBONN_evm.TU.Sc2ySwM_362.356, AagrBONN_evm.TU.Sc2ySwM_368.3376
